# Mannose Metabolism (SMP0407302)

Organism: Haemophilus haemolyticus M19501
Category: Metabolite Pathway / Metabolic
Propagated by homology from SMP0000842

## Summary
Escherichia coli can utilize D-mannose for its sole carbon and energy source. Alpha-D-mannose is introduced into the cytoplasm through a mannose PTS permease. A phosphotransferase system (PTS) takes up mannose producing D-mannose-6-phosphate which is then converted to D-fructose-6-phosphate via an isomerase. D-fructose-6-phosphate is an intermediate of glycolysis and can enter the pathways of metabolism. The first two enzymes in the pathway catalyze isomerizations that interconvert phosphorylated aldohexoses (β-D-glucose-6-phosphate, D-mannose-6-phosphate) and phosphorylated ketohexoses (D-fructose-6-phosphate). The reaction catalyzed by mannose-6-phosphate isomerase that produces D-mannose-6-phosphate is the first committed step in the biosynthesis of the activated mannose donor GDP-α-D-mannose. D-mannose-6-phosphate is then converted to GDP-D-mannose by the interaction of phosphomannomutase and mannose-1-phosphate guanylyltransferase. GDP-D-mannose produces GDP-L-fucose beginning with the dehydration to GDP-4-dehydro-6-deoxy-D-mannose. GDP-fucose is synthesized by a two step epimerase and reductase of GDP-4-dehydro-6-deoxy-D-mannose. L-fucose then enters the colanic acid building blocks biosynthesis pathway.

## Proteins
Mannose-6-phosphate isomerase; Phosphoglucosamine mutase; 6-phosphogluconate dehydrogenase, decarboxylating; dTDP-glucose 4,6-dehydratase; Phosphocarrier protein HPr; Sulfate transporter CysZ; ATP-binding/permease protein cydD; Biotin carboxyl carrier protein of acetyl-CoA carboxylase; Pyruvate dehydrogenase

## Genes in the diagram
GG9_1524, glmM, gnd, GG9_0655, ptsH, cysZ, cydD, accB

## Compounds and other labels in the diagram
D-Mannose 1-phosphate; GDP-4-Dehydro-6-deoxy-D-mannose; GDP-L-fucose; Guanosine diphosphate mannose; Guanosine triphosphate; Hydrogen Ion; NADP; NADPH; Pyrophosphate; Water; α-D-mannose; α-D-Mannose 6-phosphate; β-D-fructofuranose 6-phosphate

## Reactions among these elements
1. α-D-Mannose 6-phosphate <=> β-D-fructofuranose 6-phosphate; enzyme: mannose-6-phosphate isomerase, Mannose-6-phosphate isomerase